ACBD4
Organism: Homo sapiens
Evidence: text mining, prediction, high-throughput screens or automatic expansion of pathway diagrams; not curated as such by hand
Identifier: Q8NC06
Protein name: Acyl-CoA-binding domain-containing protein 4

Text-mined or predicted regulation:
Transcription factors without a cited paper, each regulates transcription of ACBD4: CEBPA, EGR1, ETS1, FOS, FOXP1, HNF4A, SOX2, STAT1, TFAP2C [PAZAR, DoRothEA confidence D]; CTCF [ENCODE-proximal, HOCOMOCO, JASPAR, PAZAR, DoRothEA confidence C]; RAD21, SMC3, ZBTB7A [ENCODE-proximal]